Potri.006G122100 targets
Populus trichocarpa, PlantRegMap

Method: promoter scan with the factor's binding motif, no further support

Genes with the motif in their promoter (290):
Potri.001G027300, Potri.001G039700, Potri.001G064300, Potri.001G067500, Potri.001G088300, Potri.001G088500, Potri.001G130100, Potri.001G152500, Potri.001G182100, Potri.001G188600, Potri.001G191300, Potri.001G213700, Potri.001G215500, Potri.001G218100, Potri.001G221200, Potri.001G235700, Potri.001G264900, Potri.001G265600, Potri.001G275500, Potri.001G284400, Potri.001G284600, Potri.001G312100, Potri.001G312700, Potri.001G333200, Potri.001G338400,
Potri.001G338500, Potri.001G376000, Potri.001G398500, Potri.001G411400, Potri.001G428600, Potri.001G454800, Potri.001G461600, Potri.001G469400, Potri.001G469900, Potri.001G473300, Potri.002G038500, Potri.002G053600, Potri.002G083100, Potri.002G102300, Potri.002G106700, Potri.002G117600, Potri.002G138700, Potri.002G140800, Potri.002G143800, Potri.002G151400, Potri.002G157800, Potri.002G191700, Potri.002G192900, Potri.002G220900, Potri.002G228600,
Potri.002G258300, Potri.003G033900, Potri.003G036700, Potri.003G048700, Potri.003G085000, Potri.003G086500, Potri.003G090600, Potri.003G090800, Potri.003G119300, Potri.003G131200, Potri.003G140100, Potri.003G152800, Potri.003G169800, Potri.003G170200, Potri.003G183800, Potri.003G190500, Potri.003G222600, Potri.004G007100, Potri.004G018500, Potri.004G054300, Potri.004G065900, Potri.004G068400, Potri.004G079700, Potri.004G104400, Potri.004G108900,
Potri.004G113700, Potri.004G149500, Potri.004G171900, Potri.004G216500, Potri.004G228700, Potri.004G231100, Potri.005G038000, Potri.005G076100, Potri.005G094200, Potri.005G108900, Potri.005G114300, Potri.005G114600, Potri.005G116500, Potri.005G117000, Potri.005G120600, Potri.005G125500, Potri.005G134900, Potri.005G148900, Potri.005G189400, Potri.005G202700, Potri.005G207500, Potri.005G207600, Potri.005G228700, Potri.005G240200, Potri.005G240500,
Potri.006G003700, Potri.006G006200, Potri.006G009300, Potri.006G015300, Potri.006G024500, Potri.006G044900, Potri.006G075200, Potri.006G076900, Potri.006G079000, Potri.006G085100, Potri.006G117400, Potri.006G122400, Potri.006G125400, Potri.006G139800, Potri.006G169100, Potri.006G175500, Potri.006G177600, Potri.006G209200, Potri.006G211500, Potri.006G214800, Potri.006G215700, Potri.006G233300, Potri.006G253000, Potri.006G261300, Potri.006G264300,
Potri.007G017100, Potri.007G047400, Potri.007G054000, Potri.007G069400, Potri.007G076500, Potri.007G085400, Potri.007G098300, Potri.007G113500, Potri.007G147300, Potri.008G020100, Potri.008G020200, Potri.008G024900, Potri.008G034100, Potri.008G060100, Potri.008G063600, Potri.008G067300, Potri.008G070500, Potri.008G086500, Potri.008G121600, Potri.008G129200, Potri.008G147400, Potri.008G176400, Potri.008G185200, Potri.008G185300, Potri.008G201500,
Potri.009G017600, Potri.009G040600, Potri.009G047500, Potri.009G054900, Potri.009G090300, Potri.009G110500, Potri.009G144900, Potri.009G151700, Potri.009G162300, Potri.010G003100, Potri.010G018800, Potri.010G034300, Potri.010G046000, Potri.010G057900, Potri.010G087900, Potri.010G094300, Potri.010G106400, Potri.010G106500, Potri.010G116100, Potri.010G128600, Potri.010G146300, Potri.010G156000, Potri.010G177700, Potri.010G206900, Potri.010G230500,
Potri.011G009000, Potri.011G009100, Potri.011G042300, Potri.011G043600, Potri.011G058300, Potri.011G063300, Potri.011G066400, Potri.011G082500, Potri.011G088400, Potri.011G106100, Potri.011G110400, Potri.011G126900, Potri.011G144300, Potri.011G144900, Potri.011G147900, Potri.011G149400, Potri.011G167400, Potri.012G001600, Potri.012G008200, Potri.012G014700, Potri.012G033200, Potri.012G043000, Potri.012G046500, Potri.012G051700, Potri.012G090100,
Potri.012G090400, Potri.012G095100, Potri.012G121400, Potri.013G001800, Potri.013G002000, Potri.013G014500, Potri.013G022800, Potri.013G034500, Potri.013G066900, Potri.013G087100, Potri.013G098200, Potri.013G104800, Potri.013G144200, Potri.013G145900, Potri.014G018700, Potri.014G043600, Potri.014G047500, Potri.014G054300, Potri.014G089700, Potri.014G116900, Potri.014G144300, Potri.014G160900, Potri.014G161600, Potri.014G166200, Potri.014G183800,
Potri.014G185200, Potri.014G188300, Potri.014G195700, Potri.015G002600, Potri.015G027700, Potri.015G038100, Potri.015G039900, Potri.015G040600, Potri.015G050200, Potri.015G055300, Potri.015G065500, Potri.015G071500, Potri.015G087000, Potri.015G136600, Potri.015G146500, Potri.015G146600, Potri.016G016000, Potri.016G044500, Potri.016G058200, Potri.016G070500, Potri.016G076000, Potri.016G098700, Potri.016G122500, Potri.017G000900, Potri.017G019700,
Potri.017G024400, Potri.017G060200, Potri.017G063100, Potri.017G075600, Potri.017G094600, Potri.017G128400, Potri.017G137300, Potri.018G034100, Potri.018G038900, Potri.018G068400, Potri.018G078000, Potri.018G081100, Potri.018G088700, Potri.018G092300, Potri.018G098600, Potri.018G106800, Potri.018G146700, Potri.018G147600, Potri.019G008700, Potri.019G008900, Potri.019G009300, Potri.019G022000, Potri.019G044200, Potri.019G053700, Potri.019G061200,
Potri.019G094100, Potri.T004400, Potri.T011400, Potri.T017500, Potri.T017700, Potri.T038000, Potri.T038100, Potri.T038200, Potri.T038800, Potri.T054900, Potri.T088300, Potri.T126500, Potri.T143600, Potri.T158200, Potri.T160400
